PlantSEED subsystem: Sulfur metabolism

Organism: Solanum lycopersicum. PlantSEED functional roles with their genes and reactions; genes were assigned by protein similarity to curated Arabidopsis enzymes.

Adenylylsulfate kinase (EC 2.7.1.25)
  genes: LOC101262973 (Solyc02g092410.2.1), LOC101247286 (Solyc02g064650.2.1)
  ATP + APS <=> ADP + 3-phosphoadenylylsulfate + H+
Sulfate adenylyltransferase (EC 2.7.7.4)
  genes: Solyc03g005250.2.1, LOC101256557 (Solyc03g005260.2.1), LOC101259979 (Solyc09g082860.2.1)
  PPi + APS => ATP + Sulfate + H+
Sulfite oxidase (EC 1.8.3.1)
  genes: SO (Solyc02g094120.2.1)
  H2O + O2 + Sulfite => H2O2 + Sulfate + H+
Adenylyl-sulfate reductase [glutathione] (EC 1.8.4.9)
  genes: LOC544267 (Solyc02g080640.2.1), LOC101257319 (Solyc02g032860.2.1), LOC101252466 (Solyc03g031620.2.1)
  AMP + H+ + Sulfite + Oxidized glutathione <=> 2 GSH + APS
Ferredoxin--sulfite reductase (EC 1.8.7.1)
  genes: LOC101055609 (Solyc11g065620.1.1)
  3 H2O + H2S + 6 Oxidized-ferredoxins <=> 6 H+ + Sulfite + 6 Reduced-ferredoxins

Class: Cofactors; Other; other

MetaCyc pathways covered: sulfite oxidation IV; sulfate activation for sulfonation; assimilatory sulfate reduction II